RNA biosynthesis > RNA polymerase II-dependent transcription > transcription elongation > PAF1C transcription initiation and elongation complex > component VIP5/RTF1
Trochodendron aralioides, MapMan bin assignment (PLAZA 5.0)

Identifier: 15.3.5.1.3
Parent bin: RNA biosynthesis > RNA polymerase II-dependent transcription > transcription elongation > PAF1C transcription initiation and elongation complex

Genes assigned to this bin (2):
- TAR627G0572
- TAR629G2996
